Pathway: Phosphatidylinositol signaling system - Prionailurus viverrinus (fishing cat)
KEGG pathway pviv04070
Organism: Prionailurus viverrinus (fishing cat) (Eukaryotes > Animals > Mammals > Carnivora)
Derived from the reference map by orthology, which does not show that the pathway is active here.
Class: Environmental Information Processing > Signal transduction

Reactions
1D-myo-Inositol 3-phosphate => myo-Inositol. 1D-myo-Inositol 3-phosphate + H2O <=> myo-Inositol + Orthophosphate (R01187, EC 3.1.3.25). Catalysed by myo-inositol-1(or 4)-monophosphatase: IMPA2 (125149545), IMPA1 (125156317).
myo-Inositol + CDP-diacylglycerol => 1-Phosphatidyl-D-myo-inositol. CDP-diacylglycerol + myo-Inositol <=> CMP + 1-Phosphatidyl-D-myo-inositol (R01802, EC 2.7.8.11). Catalysed by CDP-diacylglycerol--inositol 3-phosphatidyltransferase: CDIPT (125154739).
1-Phosphatidyl-D-myo-inositol => 1,2-Diacyl-sn-glycerol + Inositol 1-phosphate. 1-Phosphatidyl-D-myo-inositol + H2O <=> Inositol 1-phosphate + 1,2-Diacyl-sn-glycerol (R03332, EC 3.1.4.11). Catalysed by phosphatidylinositol phospholipase C, gamma-1: PLCG1 (125161716); phosphatidylinositol phospholipase C, delta: PLCD3 (125158406), PLCD4 (125173872), PLCD1 (125174798); phosphatidylinositol phospholipase C, beta: PLCB4 (125162218), PLCB1 (125162435), PLCB2 (125167322), PLCB3 (125177240); phosphatidylinositol phospholipase C, gamma-2: PLCG2 (125152537); phosphatidylinositol phospholipase C, epsilon: PLCE1 (125147489); phosphatidylinositol phospholipase C, zeta: PLCZ1 (125170332).
Inositol 1-phosphate => myo-Inositol. Inositol 1-phosphate + H2O <=> myo-Inositol + Orthophosphate (R01185, EC 3.1.3.25). Catalysed by myo-inositol-1(or 4)-monophosphatase: IMPA2, IMPA1.
1,2-Diacyl-sn-glycerol => Phosphatidate. ATP + 1,2-Diacyl-sn-glycerol <=> ADP + Phosphatidate (R02240, EC 2.7.1.107). Catalysed by diacylglycerol kinase (ATP): DGKE (125151436), DGKK (125157283), DGKQ (125159157), DGKB (125160099), DGKI (125160819), DGKH (125166379), DGKA (125170845), DGKD (125172836), DGKG (125175682), DGKZ (125176299).
Phosphatidate => CDP-diacylglycerol. CTP + Phosphatidate <=> Diphosphate + CDP-diacylglycerol (R01799, EC 2.7.7.41). Catalysed by phosphatidate cytidylyltransferase: CDS2 (125162536), CDS1 (125164231).
1-Phosphatidyl-D-myo-inositol => 1-Phosphatidyl-1D-myo-inositol 4-phosphate. ATP + 1-Phosphatidyl-D-myo-inositol <=> ADP + 1-Phosphatidyl-1D-myo-inositol 4-phosphate (R03361, EC 2.7.1.67). Catalysed by phosphatidylinositol 4-kinase A: PI4KA (125149232); phosphatidylinositol 4-kinase type 2: PI4K2A (125147941), PI4K2B (125163841); phosphatidylinositol 4-kinase B: PI4KB (125159457).
1-Phosphatidyl-1D-myo-inositol 4-phosphate => 1-Phosphatidyl-D-myo-inositol 4,5-bisphosphate. ATP + 1-Phosphatidyl-1D-myo-inositol 4-phosphate <=> ADP + 1-Phosphatidyl-D-myo-inositol 4,5-bisphosphate (R03469, EC 2.7.1.68). Catalysed by 1-phosphatidylinositol-4-phosphate 5-kinase: PIP5K1B (125150114), PIP5K1A (125159487), PIP5K1C (125160066).
1-Phosphatidyl-D-myo-inositol 4,5-bisphosphate => D-myo-Inositol 1,4,5-trisphosphate + 1,2-Diacyl-sn-glycerol. 1-Phosphatidyl-D-myo-inositol 4,5-bisphosphate + H2O <=> D-myo-Inositol 1,4,5-trisphosphate + 1,2-Diacyl-sn-glycerol (R03435, EC 3.1.4.11). Catalysed by phosphatidylinositol phospholipase C, gamma-1: PLCG1; phosphatidylinositol phospholipase C, delta: PLCD3, PLCD4, PLCD1; phosphatidylinositol phospholipase C, beta: PLCB4, PLCB1, PLCB2, PLCB3; phosphatidylinositol phospholipase C, gamma-2: PLCG2; phosphatidylinositol phospholipase C, epsilon: PLCE1; phosphatidylinositol phospholipase C, zeta: PLCZ1.
D-myo-Inositol 1,4,5-trisphosphate => 1D-myo-Inositol 1,4-bisphosphate. D-myo-Inositol 1,4,5-trisphosphate + H2O <=> 1D-myo-Inositol 1,4-bisphosphate + Orthophosphate (R03394, EC 3.1.3.56). Catalysed by inositol polyphosphate 5-phosphatase INPP5A: INPP5A (125147873).
1D-myo-Inositol 1,4-bisphosphate => myo-Inositol 4-phosphate. 1D-myo-Inositol 1,3,4-trisphosphate + H2O <=> D-myo-Inositol 3,4-bisphosphate + Orthophosphate (R03427, EC 3.1.3.57). Catalysed by inositol polyphosphate 1-phosphatase: INPP1 (125171882).
myo-Inositol 4-phosphate => myo-Inositol. myo-Inositol 4-phosphate + H2O <=> myo-Inositol + Orthophosphate (R01186, EC 3.1.3.25). Catalysed by myo-inositol-1(or 4)-monophosphatase: IMPA2, IMPA1.
D-myo-Inositol 1,4,5-trisphosphate => 1D-myo-Inositol 1,3,4,5-tetrakisphosphate. ATP + D-myo-Inositol 1,4,5-trisphosphate <=> ADP + 1D-myo-Inositol 1,3,4,5-tetrakisphosphate (R03433, EC 2.7.1.127). Catalysed by 1D-myo-inositol-triphosphate 3-kinase: ITPKC (125152896), ITPKB (125155196), ITPKA (125167564).
1D-myo-Inositol 1,3,4,5-tetrakisphosphate => 1D-myo-Inositol 1,3,4-trisphosphate. 1D-myo-Inositol 1,3,4,5-tetrakisphosphate + H2O <=> 1D-myo-Inositol 1,3,4-trisphosphate + Orthophosphate (R03430, EC 3.1.3.56). Catalysed by inositol polyphosphate 5-phosphatase INPP5A: INPP5A.
1D-myo-Inositol 1,3,4-trisphosphate => D-myo-Inositol 3,4-bisphosphate. 1D-myo-Inositol 1,4-bisphosphate + H2O <=> myo-Inositol 4-phosphate + Orthophosphate (R03393, EC 3.1.3.57). Catalysed by inositol polyphosphate 1-phosphatase: INPP1.
1D-myo-Inositol 1,3,4-trisphosphate => 1D-myo-Inositol 1,3,4,6-tetrakisphosphate. ATP + 1D-myo-Inositol 1,3,4-trisphosphate <=> ADP + 1D-myo-Inositol 1,3,4,6-tetrakisphosphate (R03429, EC 2.7.1.159). Catalysed by inositol-1,3,4-trisphosphate 5/6-kinase / inositol-tetrakisphosphate 1-kinase: ITPK1 (125167860).
1D-myo-Inositol 1,3,4,6-tetrakisphosphate => 1D-myo-Inositol 1,3,4,5,6-pentakisphosphate. ATP + 1D-myo-Inositol 1,3,4,6-tetrakisphosphate <=> ADP + 1D-myo-Inositol 1,3,4,5,6-pentakisphosphate (R03478, EC 2.7.1.140). Catalysed by inositol-polyphosphate multikinase: IPMK (125148225).
1D-myo-Inositol 1,3,4,5,6-pentakisphosphate => Phytic acid. Phytic acid + ADP <=> 1D-myo-Inositol 1,3,4,5,6-pentakisphosphate + ATP (R05202, EC 2.7.1.158). Catalysed by inositol-pentakisphosphate 2-kinase: IPPK (125150679).
Phytic acid => 1-Diphosinositol pentakisphosphate. ATP + Phytic acid <=> ADP + 1-Diphosinositol pentakisphosphate (R05799, EC 2.7.4.24). Catalysed by inositol-hexakisphosphate/diphosphoinositol-pentakisphosphate 1-kinase: PPIP5K2 (125161519), PPIP5K1 (125168366).
1-Diphosinositol pentakisphosphate => 1D-myo-Inositol 1,5-bis(diphosphate) 2,3,4,6-tetrakisphosphate. ATP + 1-Diphosinositol pentakisphosphate <=> ADP + 1D-myo-Inositol 1,5-bis(diphosphate) 2,3,4,6-tetrakisphosphate (R10548, EC 2.7.4.21). Catalysed by inositol-hexakisphosphate 5-kinase: IP6K1 (125160674), IP6K2 (125161193), IP6K3 (125165402).
Phytic acid => 5-PP-InsP5. ATP + Phytic acid <=> ADP + 5-PP-InsP5 (R09087, EC 2.7.4.21). Catalysed by inositol-hexakisphosphate 5-kinase: IP6K1, IP6K2, IP6K3.
5-PP-InsP5 => 1D-myo-Inositol 1,5-bis(diphosphate) 2,3,4,6-tetrakisphosphate. ATP + 5-PP-InsP5 <=> ADP + 1D-myo-Inositol 1,5-bis(diphosphate) 2,3,4,6-tetrakisphosphate (R08964, EC 2.7.4.24). Catalysed by inositol-hexakisphosphate/diphosphoinositol-pentakisphosphate 1-kinase: PPIP5K2, PPIP5K1.
1D-myo-Inositol 1,3,4-trisphosphate => D-myo-Inositol 1,3-bisphosphate. 1D-myo-Inositol 1,3,4-trisphosphate + H2O <=> D-myo-Inositol 1,3-bisphosphate + Orthophosphate (R10950, EC 3.1.3.66). Catalysed by inositol polyphosphate-4-phosphatase: INPP4A (125161908), INPP4B (125163587).
D-myo-Inositol 1,3-bisphosphate => Inositol 1-phosphate. D-myo-Inositol 1,3-bisphosphate + H2O <=> Inositol 1-phosphate + Orthophosphate (R03330, EC 3.1.3.64). Catalysed by myotubularin: MTM1 (125157165).
1D-myo-Inositol 1,3,4,5-tetrakisphosphate => 1D-myo-Inositol 1,3,4,5,6-pentakisphosphate. ATP + 1D-myo-Inositol 1,3,4,5-tetrakisphosphate <=> ADP + 1D-myo-Inositol 1,3,4,5,6-pentakisphosphate (R10953, EC 2.7.1.151). Catalysed by inositol-polyphosphate multikinase: IPMK.
D-myo-Inositol 1,4,5-trisphosphate => 1D-myo-Inositol 1,4,5,6-tetrakisphosphate. ATP + D-myo-Inositol 1,4,5-trisphosphate <=> ADP + 1D-myo-Inositol 1,4,5,6-tetrakisphosphate (R05800, EC 2.7.1.151). Catalysed by inositol-polyphosphate multikinase: IPMK.
1D-myo-Inositol 1,4,5,6-tetrakisphosphate => 1D-myo-Inositol 1,3,4,5,6-pentakisphosphate. ATP + 1D-myo-Inositol 1,4,5,6-tetrakisphosphate <=> ADP + 1D-myo-Inositol 1,3,4,5,6-pentakisphosphate (R05801, EC 2.7.1.151). Catalysed by inositol-polyphosphate multikinase: IPMK.
1-Phosphatidyl-D-myo-inositol 4,5-bisphosphate => 1-Phosphatidyl-1D-myo-inositol 4-phosphate. 1-Phosphatidyl-D-myo-inositol 4,5-bisphosphate + H2O <=> 1-Phosphatidyl-1D-myo-inositol 4-phosphate + Orthophosphate (R04404, EC 3.1.3.36). Catalysed by inositol polyphosphate 5-phosphatase INPP5B/F: OCRL (125157363), INPP5B (125172619); inositol polyphosphate 5-phosphatase INPP5E: INPP5E (125150559); synaptojanin: SYNJ2 (125165767), SYNJ1 (125174913).
1-Phosphatidyl-1D-myo-inositol 4-phosphate => 1-Phosphatidyl-1D-myo-inositol 3,4-bisphosphate. ATP + 1-Phosphatidyl-1D-myo-inositol 4-phosphate <=> ADP + 1-Phosphatidyl-1D-myo-inositol 3,4-bisphosphate (R05795, EC 2.7.1.154). Catalysed by phosphatidylinositol-4-phosphate 3-kinase: PIK3C2B (125155292), PIK3C2G (125171119), PIK3C2A (125176163); phosphoinositide-3-kinase regulatory subunit alpha/beta/delta: PIK3R2 (125150373), PIK3R1 (125161995), PIK3R3 (125172124).
1-Phosphatidyl-1D-myo-inositol 3,4-bisphosphate => 1-Phosphatidyl-1D-myo-inositol 3-phosphate. D-myo-Inositol 3,4-bisphosphate + H2O <=> 1D-myo-Inositol 3-phosphate + Orthophosphate (R04372, EC 3.1.3.66). Catalysed by inositol polyphosphate-4-phosphatase: INPP4A, INPP4B.
1-Phosphatidyl-1D-myo-inositol 3-phosphate => 1-Phosphatidyl-D-myo-inositol. 1-Phosphatidyl-1D-myo-inositol 3-phosphate + H2O <=> 1-Phosphatidyl-D-myo-inositol + Orthophosphate (R03363, EC 3.1.3.64, 3.1.3.67). Catalysed by myotubularin: MTM1; phosphatidylinositol-3,4,5-trisphosphate 3-phosphatase and dual-specificity protein phosphatase PTEN: PTEN (125147837).
1-Phosphatidyl-D-myo-inositol => 1-Phosphatidyl-1D-myo-inositol 3-phosphate. ATP + 1-Phosphatidyl-D-myo-inositol <=> ADP + 1-Phosphatidyl-1D-myo-inositol 3-phosphate (R03362, EC 2.7.1.137, 2.7.1.154). Catalysed by phosphatidylinositol 3-kinase: PIK3C3 (125149250); phosphatidylinositol-4-phosphate 3-kinase: PIK3C2B, PIK3C2G, PIK3C2A; phosphoinositide-3-kinase regulatory subunit alpha/beta/delta: PIK3R2, PIK3R1, PIK3R3.
1-Phosphatidyl-1D-myo-inositol 3-phosphate => 1-Phosphatidyl-1D-myo-inositol 3,5-bisphosphate. ATP + 1-Phosphatidyl-1D-myo-inositol 3-phosphate <=> ADP + 1-Phosphatidyl-1D-myo-inositol 3,5-bisphosphate (R05802, EC 2.7.1.150). Catalysed by 1-phosphatidylinositol-3-phosphate 5-kinase: PIKFYVE (125172404).
1-Phosphatidyl-1D-myo-inositol 3,5-bisphosphate => 1-Phosphatidyl-1D-myo-inositol 5-phosphate. 1-Phosphatidyl-1D-myo-inositol 3,5-bisphosphate + H2O <=> 1-Phosphatidyl-1D-myo-inositol 5-phosphate + Orthophosphate (R10928, EC 3.1.3.95). Catalysed by myotubularin: MTM1; myotubularin-related protein 1/2: MTMR2 (125147162), MTMR1 (125156907); myotubularin-related protein 3/4: MTMR3 (125148848), MTMR4 (125151384); myotubularin-related protein 6/7/8: MTMR7 (125163298), MTMR6 (125167163); myotubularin-related protein 14: MTMR14 (125160739).
1-Phosphatidyl-1D-myo-inositol 5-phosphate => 1-Phosphatidyl-D-myo-inositol 4,5-bisphosphate. ATP + 1-Phosphatidyl-1D-myo-inositol 5-phosphate <=> ADP + 1-Phosphatidyl-D-myo-inositol 4,5-bisphosphate (R05803, EC 2.7.1.149). Catalysed by 1-phosphatidylinositol-5-phosphate 4-kinase: PIP4K2B (125158469), PIP4K2A (125169690), PIP4K2C (125170290).
1-Phosphatidyl-D-myo-inositol 4,5-bisphosphate => Phosphatidylinositol-3,4,5-trisphosphate. ATP + 1-Phosphatidyl-D-myo-inositol 4,5-bisphosphate <=> ADP + Phosphatidylinositol-3,4,5-trisphosphate (R04545, EC 2.7.1.153). Catalysed by phosphatidylinositol-4,5-bisphosphate 3-kinase catalytic subunit alpha/beta/delta: PIK3CD (125172980), PIK3CB (125174838), PIK3CA (125175184); phosphoinositide-3-kinase regulatory subunit alpha/beta/delta: PIK3R2, PIK3R1, PIK3R3.
Phosphatidylinositol-3,4,5-trisphosphate => 1-Phosphatidyl-D-myo-inositol 4,5-bisphosphate. Phosphatidylinositol-3,4,5-trisphosphate + H2O <=> 1-Phosphatidyl-D-myo-inositol 4,5-bisphosphate + Orthophosphate (R04513, EC 3.1.3.67). Catalysed by phosphatidylinositol-3,4,5-trisphosphate 3-phosphatase and dual-specificity protein phosphatase PTEN: PTEN.
1-Phosphatidyl-D-myo-inositol 4,5-bisphosphate => 1-Phosphatidyl-1D-myo-inositol 5-phosphate. 1-Phosphatidyl-D-myo-inositol 4,5-bisphosphate + H2O <=> 1-Phosphatidyl-1D-myo-inositol 5-phosphate + Orthophosphate (R08981, EC 3.1.3.78). Catalysed by phosphatidylinositol-4,5-bisphosphate 4-phosphatase: PIP4P2 (125156474), PIP4P1 (125168344).
Phosphatidylinositol-3,4,5-trisphosphate => 1-Phosphatidyl-1D-myo-inositol 3,4-bisphosphate. Phosphatidylinositol-3,4,5-trisphosphate + H2O <=> 1-Phosphatidyl-1D-myo-inositol 3,4-bisphosphate + Orthophosphate (R09827, EC 3.1.3.36, 3.1.3.86). Catalysed by inositol polyphosphate 5-phosphatase INPP5B/F: OCRL, INPP5B; phosphatidylinositol-3,4,5-trisphosphate 5-phosphatase 1: INPP5D (125172041); phosphatidylinositol-3,4,5-trisphosphate 5-phosphatase 2: INPPL1 (125177080); inositol polyphosphate 5-phosphatase INPP5E: INPP5E; synaptojanin: SYNJ2, SYNJ1.
1-Phosphatidyl-1D-myo-inositol 3,4-bisphosphate => 1-Phosphatidyl-1D-myo-inositol 4-phosphate. 1-Phosphatidyl-1D-myo-inositol 3,4-bisphosphate + H2O <=> 1-Phosphatidyl-1D-myo-inositol 4-phosphate + Orthophosphate (R06875, EC 3.1.3.64). Catalysed by myotubularin: MTM1.
1-Phosphatidyl-1D-myo-inositol 4-phosphate => 1,2-Diacyl-sn-glycerol + 1D-myo-Inositol 1,4-bisphosphate. 1-Phosphatidyl-1D-myo-inositol 4-phosphate + H2O <=> 1D-myo-Inositol 1,4-bisphosphate + 1,2-Diacyl-sn-glycerol (R10952, EC 3.1.4.11). Catalysed by phosphatidylinositol phospholipase C, gamma-1: PLCG1; phosphatidylinositol phospholipase C, delta: PLCD3, PLCD4, PLCD1; phosphatidylinositol phospholipase C, beta: PLCB4, PLCB1, PLCB2, PLCB3; phosphatidylinositol phospholipase C, gamma-2: PLCG2; phosphatidylinositol phospholipase C, epsilon: PLCE1; phosphatidylinositol phospholipase C, zeta: PLCZ1.
1-Phosphatidyl-1D-myo-inositol 4-phosphate => 1-Phosphatidyl-D-myo-inositol. 1-Phosphatidyl-1D-myo-inositol 4-phosphate + H2O <=> 1-Phosphatidyl-D-myo-inositol + Orthophosphate (R11680, EC 3.1.3.-). Catalysed by phosphatidylinositol 4-phosphatase: SACM1L (125155699); phosphatidylinositol 4-phosphatase: INPP5F (125147549).
1-Phosphatidyl-D-myo-inositol => 1-Phosphatidyl-1D-myo-inositol 5-phosphate. ATP + 1-Phosphatidyl-D-myo-inositol <=> ADP + 1-Phosphatidyl-1D-myo-inositol 5-phosphate (R10951, EC 2.7.1.150). Catalysed by 1-phosphatidylinositol-3-phosphate 5-kinase: PIKFYVE.

Other genes on the map
CALM3 (125153015): calmodulin-3 [K02183]
CALM2 (125162422): calmodulin-2 [K02183]
CALM1 (125168195): calmodulin-1 [K02183]
CALML4 (125168883): LOW QUALITY PROTEIN: calmodulin-like protein 4 [K02183]
125170921: calmodulin-like [K02183]
125171182: calmodulin-like protein 3 [K02183]
CALML6 (125174053): LOW QUALITY PROTEIN: calmodulin-like protein 6 [K02183]
PRKCA (125151135): protein kinase C alpha type [K02677; EC 2.7.11.13]
ITPR1 (125160881): inositol 1,4,5-triphosphate receptor type 1 [K04958]
ITPR2 (125169550): inositol 1,4,5-triphosphate receptor type 2 [K04959]
ITPR3 (125165400): inositol 1,4,5-triphosphate receptor type 3 [K04960]
BPNT2 (125156233): Golgi-resident PAP phosphatase [K15759; EC 3.1.3.7]
PRKCB (125154310): protein kinase C beta type isoform X1 [K19662; EC 2.7.11.13]
PRKCG (125153700): protein kinase C gamma type isoform X1 [K19663; EC 2.7.11.13]
